Clusters of the STRING functional association network
Organism: Cajanus cajan

Mixed, incl. Basal part of cell, and Clathrin light chain: KK1_028743, KK1_023453, KK1_012221, KK1_023787, KK1_009136, KK1_009647
Mixed, incl. COBRA, plant, and F-box protein EID1-like: KK1_046939, KK1_045146, KK1_045048, KK1_041469, KK1_039702, KK1_027486, KK1_000041, KK1_001686, KK1_002966, KK1_013778, KK1_022769, KK1_018305, KK1_011735, KK1_012038, KK1_013736, KK1_013737
Mixed, incl. COBRA, plant, and Negative regulation of cellulose biosynthetic process: KK1_041469, KK1_039702, KK1_027486, KK1_000041, KK1_002966, KK1_022769, KK1_018305, KK1_011735, KK1_013736, KK1_013737
Mixed, incl. Negative regulation of cellulose biosynthetic process, and Basal part of cell: KK1_041469, KK1_000041, KK1_002966, KK1_011735, KK1_013737
Small-subunit processome, and Dip2/Utp12 Family: KK1_041740, KK1_040274, KK1_040035, KK1_039799, KK1_037619, KK1_034942, KK1_030397, KK1_028411, KK1_026902, KK1_000183, KK1_003349, KK1_003347, KK1_004430, KK1_004550, KK1_015026, KK1_015218, KK1_015845, KK1_017657, KK1_018441, KK1_012679, KK1_021889, KK1_009476, KK1_010778, KK1_011149, KK1_005660, KK1_006017, KK1_050129
Mixed, incl. BZR family, and Xyloglucan fucosyltransferase: KK1_040737, KK1_038373, KK1_037077, KK1_001770, KK1_013387, KK1_006764
Small-subunit processome, and WD repeat-containing protein PCN: KK1_041740, KK1_040274, KK1_040035, KK1_039799, KK1_030397, KK1_028411, KK1_026902, KK1_003349, KK1_003347, KK1_004430, KK1_004550, KK1_015218, KK1_015845, KK1_017657, KK1_018441, KK1_012679, KK1_021889, KK1_009476, KK1_010778, KK1_005660, KK1_006017, KK1_050129
Mixed, incl. C2 domain, and Protein EXORDIUM-like: KK1_034114, KK1_019514, KK1_024199, KK1_006151, KK1_007207
90S preribosome, and Sas10/Utp3/C1D family: KK1_041740, KK1_040274, KK1_040035, KK1_030397, KK1_028411, KK1_026902, KK1_003347, KK1_004550, KK1_015218, KK1_015845, KK1_017657, KK1_018441, KK1_021889, KK1_009476, KK1_010778, KK1_005660, KK1_006017
Sialyltransferase-like protein 1/5, and Zinc finger protein WIP: KK1_036567, KK1_028844, KK1_013890, KK1_017552, KK1_011124
Pwp2p-containing subcomplex of 90S preribosome, and WD repeat-containing protein PCN: KK1_040035, KK1_026902, KK1_003347, KK1_004550, KK1_017657
Mixed, incl. Transcription factor bHLH91-like, and Protein RICE SALT SENSITIVE 3-like: KK1_044323, KK1_031968, KK1_028692, KK1_027862, KK1_025314, KK1_017750, KK1_012719
Mixed, incl. Glycosyltransferase family 29 (sialyltransferase), and Endonuclease: KK1_038103, KK1_038104, KK1_028659, KK1_017358, KK1_023818, KK1_021920
ABC transporter C family, six-transmembrane helical domain 2, and Auxin efflux carrier, plant type: KK1_043197, KK1_029042, KK1_025512, KK1_011230, KK1_007515
Mixed, incl. Auxin binding, and Expansin: KK1_033689, KK1_033694, KK1_029884, KK1_022020, KK1_010890, KK1_049993
Glycosyltransferase HPAT/SRGT1-like, and Phytocyanin: KK1_034686, KK1_034563, KK1_028008, KK1_014095, KK1_016185
Mixed, incl. SRC2/BAP, C2 domain, and Response to freezing: KK1_040717, KK1_030180, KK1_014246, KK1_012261, KK1_021296
Mostly uncharacterized, incl. RING-H2 finger protein ATL67-70, and Regulation of glucose mediated signaling pathway: KK1_046593, KK1_041239, KK1_036253, KK1_035968, KK1_033440, KK1_030743, KK1_001281, KK1_003048, KK1_014714, KK1_012584, KK1_024112, KK1_011092
Mixed, incl. RING-H2 finger protein ATL67-70, and Regulation of glucose mediated signaling pathway: KK1_046593, KK1_041239, KK1_036253, KK1_030743, KK1_024112
NDRG, and Eukaryotic homologues of bacterial periplasmic substrate binding proteins.: KK1_036866, KK1_026193, KK1_023869, KK1_009772, KK1_004855
GCF, C-terminal, and CASP-like protein 5: KK1_046532, KK1_034989, KK1_016614, KK1_018303, KK1_020109
Mixed, incl. Transcription factor IBH1-like, and RING finger protein Unkempt-like: KK1_043443, KK1_042181, KK1_040357, KK1_011320, KK1_007414
AP-5 complex subunit zeta-1, and Stamen morphogenesis: KK1_034605, KK1_034245, KK1_023126, KK1_022418, KK1_010489
Mixed, incl. Noc4p-Nop14p complex, and Sas10/Utp3/C1D family: KK1_041740, KK1_028411, KK1_015218, KK1_015845, KK1_009476, KK1_005660
Mixed, incl. Major pollen allergen Lol pI, and G-box binding factor 1-like, bZIP domain, plant: KK1_047257, KK1_047258, KK1_034718, KK1_033347, KK1_033142, KK1_030992, KK1_024949, KK1_000843, KK1_001452, KK1_004558, KK1_014452, KK1_018333, KK1_019653, KK1_021616, KK1_021690, KK1_008517, KK1_009373, KK1_009958, KK1_010074, KK1_019906
Mixed, incl. Major pollen allergen Lol pI, and G-box binding factor 1-like, bZIP domain, plant: KK1_047257, KK1_047258, KK1_033347, KK1_024949, KK1_000843, KK1_001452, KK1_014452, KK1_009373
Mixed, incl. Single myb histone 1-6, and Transcription factor DIVARICATA-like: KK1_034718, KK1_033142, KK1_030992, KK1_004558, KK1_018333, KK1_010074
Mixed, incl. VQ motif, and Expansin: KK1_046336, KK1_044833, KK1_042451, KK1_041598, KK1_040566, KK1_039703, KK1_037154, KK1_034121, KK1_033640, KK1_033158, KK1_032088, KK1_031545, KK1_030960, KK1_029916, KK1_029810, KK1_029276, KK1_028512, KK1_026290, KK1_025228, KK1_000153, KK1_001336, KK1_013945, KK1_015288, KK1_022814, KK1_017722, KK1_018918, KK1_011355, KK1_012538, KK1_012548, KK1_012639, KK1_013006, KK1_024193, KK1_024212, KK1_008556, KK1_005133, KK1_005541, KK1_005581, KK1_005831, KK1_006468, KK1_006603, KK1_007928, KK1_019789, KK1_019964, KK1_020411, KK1_020494, KK1_048898
Mixed, incl. Expansin, and POX domain: KK1_042451, KK1_041598, KK1_039703, KK1_037154, KK1_033640, KK1_029916, KK1_029810, KK1_028512, KK1_026290, KK1_025228, KK1_001336, KK1_013945, KK1_015288, KK1_022814, KK1_017722, KK1_011355, KK1_012538, KK1_012639, KK1_013006, KK1_024212, KK1_008556, KK1_005133, KK1_005581, KK1_005831, KK1_006468, KK1_007928, KK1_019789, KK1_019964, KK1_020494, KK1_048898
Mixed, incl. Expansin, and Ring finger domain: KK1_042451, KK1_041598, KK1_037154, KK1_033640, KK1_029916, KK1_028512, KK1_025228, KK1_001336, KK1_013945, KK1_015288, KK1_017722, KK1_024212, KK1_008556, KK1_005133, KK1_005581, KK1_006468, KK1_007928, KK1_019789, KK1_019964, KK1_020494, KK1_048898
Mixed, incl. Expansin, and Dehydration-responsive element-binding protein 1A-I: KK1_042451, KK1_041598, KK1_037154, KK1_029916, KK1_028512, KK1_025228, KK1_001336, KK1_013945, KK1_015288, KK1_017722, KK1_024212, KK1_005133, KK1_005581, KK1_006468, KK1_019789, KK1_019964
Mixed, incl. Expansin, and Dehydration-responsive element-binding protein 1A-I: KK1_037154, KK1_029916, KK1_013945, KK1_015288, KK1_017722, KK1_024212, KK1_005133, KK1_005581, KK1_006468, KK1_019964
Mixed, incl. Dehydration-responsive element-binding protein 1A-I, and E3 ubiquitin-protein ligase PUB22/23/24-like: KK1_037154, KK1_029916, KK1_017722, KK1_024212, KK1_006468
Mixed, incl. POX domain, and Receptor-like cytosolic serine/threonine-protein kinase RBK1/2/STUNTED: KK1_039703, KK1_029810, KK1_022814, KK1_011355, KK1_012538, KK1_013006
Mixed, incl. VQ motif, and VQ motif-containing protein 5/9/14: KK1_046336, KK1_044833, KK1_040566, KK1_034121, KK1_033158, KK1_032088, KK1_031545, KK1_030960, KK1_029276, KK1_000153, KK1_018918, KK1_012548, KK1_024193, KK1_005541, KK1_006603, KK1_020411
Mixed, incl. Innate immune response-activating signal transduction, and VQ motif-containing protein 8/17/18/20/21/25: KK1_040566, KK1_033158, KK1_030960, KK1_000153, KK1_024193, KK1_005541
Mixed, incl. VQ motif-containing protein 4/11/13/19/31/33, and VQ motif-containing protein 1/10: KK1_046336, KK1_034121, KK1_032088, KK1_031545, KK1_029276, KK1_006603
Basic helix-loop-helix leucine zipper transcription factor, and Neprosin: KK1_040981, KK1_035562, KK1_034203, KK1_033811, KK1_026378, KK1_009460
Mixed, incl. Single myb histone 1-6, and Plant bZIP transcription factors: KK1_046380, KK1_041972, KK1_039816, KK1_018216, KK1_018625, KK1_019145
Mediator complex: KK1_045604, KK1_045605, MED11, KK1_029707, KK1_027771, KK1_027056, KK1_025196, KK1_024475, KK1_024474, KK1_000511, MED20-2, KK1_023450, KK1_017513, KK1_024149, KK1_008718
